phaeogem Ectocarpus subulatus: 6-hydroxymethyl-dihydropterin diphosphate biosynthesis III (Chlamydia)
Organism: Ectocarpus subulatus
3 reactions and 11 genes.

1. GTP cyclohydrolase II
   4 H2O + GTP => 3 H+ + 2 phosphate + 2,5-diamino-6-(5-phospho-D-ribosylamino)pyrimidin-4(3H)-one + formate  (cytosol)
   Genes: (EsuBft148_8) or (EsuBft472_2) or (EsuBft1003_5) or (EsuBft896_5) or (EsuBft48_21) or (EsuBft489_2) or (EsuBft48_22) or (EsuBft148_9) or (EsuBft148_10)

2. 2-Amino-4-hydroxy-6-(D-erythro-1,2,3-trihydroxypropyl)-7,8-
   D-erythro-7,8-dihydroneopterin => glycolaldehyde + 6-(hydroxymethyl)-7,8-dihydropterin  (cytosol)
   Genes: (EsuBft1551_3) or (EsuBft1551_2)

3. 2-amino-4-hydroxy-6-hydroxymethyldihydropteridine diphosphokinase
   6-(hydroxymethyl)-7,8-dihydropterin + ATP => H+ + (7,8-dihydropterin-6-yl)methyl diphosphate + AMP  (cytosol)
   Genes: (EsuBft1551_3) or (EsuBft1551_2)